1-deoxy-D-xylulose 5-phosphate biosynthesis in Nonomuraea terrae

Class: Metabolic intermediate biosynthesis. Proteins placed by automatic annotation (unreviewed entries).

Sub-pathway: 1-deoxy-D-xylulose 5-phosphate from D-glyceraldehyde 3-phosphate and pyruvate
Step 1 of 1: 1-deoxy-D-xylulose-5-phosphate synthase (EC 2.2.1.7). Genes: dxs (E1286_12660, A0A4R4YXP4), dxs (E1286_05670, A0A4R4Z8C8)
  D-glyceraldehyde 3-phosphate + pyruvate + H(+) = 1-deoxy-D-xylulose 5-phosphate + CO2 [RHEA:12605]
